Organism: Brassica rapa
Source: MapMan bin assignment (PLAZA 5.0)

Genes assigned to this bin (1):
- BraA05t20582Z

MapMan bin: RNA processing > organelle machinery > RNA modification > C-to-U RNA editing > PPR-type RNA editing factor activities > RNA editing factor (MEF11)
Identifier: 16.11.3.3.4.9
Parent bin: RNA processing > organelle machinery > RNA modification > C-to-U RNA editing > PPR-type RNA editing factor activities
